Pathway: Two-component system - Roseicyclus elongatus
KEGG pathway red02020
Organism: Roseicyclus elongatus (Prokaryotes > Bacteria > Alphaproteobacteria > Roseicyclus)
Projected from a reference pathway through KEGG orthologs, so not all of it need apply to this organism.
Class: Environmental Information Processing > Signal transduction

[Interactions and regulation (reference wiring, genes placed by orthology)]
Potassium cation is linked to roselon_03161 [envZ] (relation type not given).
roselon_03161 [envZ] activates roselon_01208 [ompR] by phosphorylation.
roselon_00407 [glnD] activates roselon_03467 [glnB].
roselon_03467 [glnB] activates roselon_02889 [glnL].
roselon_02889 [glnL] activates roselon_02890 [glnG] by phosphorylation.
roselon_02890 [glnG] induces expression of roselon_03468 [glnA]/roselon_00214 [glnA]/roselon_00217 [glnA].
Nitrogen is linked to roselon_02889 [glnL] and roselon_02891 [ntrY] (relation type not given).
Succinate/(S)-Malate/L-Aspartate is linked to roselon_02580 [dctB] (relation type not given).
roselon_01512 [chvG] activates roselon_01511 [chvI] by phosphorylation.
roselon_02565 [cckA]/roselon_01227 [cckA]/roselon_03041 [cckA] activates roselon_02722 [chpT] by phosphorylation.
roselon_02722 [chpT] activates roselon_02641 [ctrA] by phosphorylation.
roselon_00037 [pleD] is linked to 3',5'-Cyclic diGMP (relation type not given).
roselon_01390 [regB] activates roselon_01388 [regA] by phosphorylation.
roselon_01388 [regA] induces expression of roselon_00345 [pucB]/roselon_00344 [pucA], roselon_01085 [pufM] group (roselon_01085 [pufM], roselon_01084 [pufL], roselon_01083 [pufA], roselon_01082 [pufB]), roselon_01103 [puhA], roselon_01111 [CYC]/roselon_00648 [CYC]/roselon_02253 [CYC], roselon_00897 [UQCRFS1], roselon_00898 [CYTB], roselon_00899 [CYC1], roselon_00640 [ccoN], roselon_00639 [ccoO], roselon_00638 [ccoQ], roselon_00026 [cydA], roselon_00027 [cydB]/roselon_02525 [cydB] and roselon_00028 [cydX].

[Genes]
roselon_03377: response regulator [K07657]
roselon_02935: Phosphate regulon transcriptional regulatory protein PhoB (SphR) [K07657]
roselon_00972: OmpA domain protein [K02040]
roselon_02930: Phosphate ABC transporter, periplasmic phosphate-binding protein PstS [K02040]
roselon_03161: Sensor histidine kinase [K07638; EC 2.7.13.3]
roselon_01208: DNA-binding protein response regulator PetR [K07659]
roselon_00414: hypothetical protein [K04771; EC 3.4.21.107]
roselon_02812: HtrA protease/chaperone protein [K04771; EC 3.4.21.107]
roselon_00082: HtrA protease/chaperone protein [K04771; EC 3.4.21.107]
roselon_01311: Flagellin protein FlaA [K02406]
roselon_01330: Flagellar motor rotation protein MotA [K02556]
roselon_02212: Tricarboxylate transport membrane protein TctA [K07793]
roselon_02728: Heme A synthase, cytochrome oxidase biogenesis protein Cox15-CtaA [K02259; EC 1.17.99.9]
roselon_03017: Levansucrase [K00692; EC 2.4.1.10]
roselon_01299: Chromosomal replication initiator protein DnaA [K02313]
roselon_01512: Sensor histidine kinase ChvG [K14980; EC 2.7.13.3]
roselon_01511: DNA-binding protein response regulator ChvI [K14981]
roselon_02937: Autoinducer-binding protein transcriptional regulator, LuxR family [K07782]
roselon_01585: DNA-binding protein HTH domain protein-containing protein [K07782]
roselon_03646: Fatty acid desaturase [K10255; EC 1.14.19.23, 1.14.19.45]
roselon_01893: Flp pilus assembly protein RcpC/CpaB [K02279]
roselon_01892: Type II/IV secretion system secretin RcpA/CpaC, associated with Flp pilus assembly [K02280]
roselon_01890: Type II/IV secretion system ATPase TadZ/CpaE, associated with Flp pilus assembly [K02282]
roselon_01889: Type II/IV secretion system ATP hydrolase TadA/VirB11/CpaF, TadA subfamily [K02283; EC 7.4.2.8]
roselon_01888: Flp pilus assembly protein TadB [K12510]
roselon_01887: Type II/IV secretion system protein TadC, associated with Flp pilus assembly [K12511]
roselon_00407: [Protein-PII] uridylyltransferase [K00990; EC 2.7.7.59]
roselon_03467: Nitrogen regulatory protein P-II [K04751]
roselon_02889: Nitrogen regulation protein NR(II) [K07708; EC 2.7.13.3]
roselon_02890: Nitrogen regulation protein NtrC [K07712]
roselon_03468: Glutamine synthetase type I [K01915; EC 6.3.1.2]
roselon_00214: glutamine synthetase family protein [K01915; EC 6.3.1.2]
roselon_00217: glutamine synthetase family protein [K01915; EC 6.3.1.2]
roselon_02891: Nitrogen regulation protein NtrY [K13598; EC 2.7.13.3]
roselon_00994: 3-ketoacyl-CoA thiolase / Acetyl-CoA acetyltransferase [K00626; EC 2.3.1.9]
roselon_01479: Acetyl-CoA acetyltransferase of ethylmalonyl-CoA pathway [K00626; EC 2.3.1.9]
roselon_00829: Acetyl-CoA C-acyltransferase / Acetyl-CoA acetyltransferase [K00626; EC 2.3.1.9]
roselon_03624: 3-ketoacyl-CoA thiolase / Acetyl-CoA acetyltransferase [K00626; EC 2.3.1.9]
roselon_02580: C4-dicarboxylate transport sensor protein DctB [K10125; EC 2.7.13.3]
roselon_00541: Chemotaxis protein methyltransferase CheR [K13924; EC 2.1.1.80, 3.1.1.61]
roselon_00037: Pole remodelling regulatory diguanylate cyclase [K02488; EC 2.7.7.65]
roselon_02565: histidine kinase/response regulator hybrid protein [K13587; EC 2.7.13.3]
roselon_01227: hypothetical protein [K13587; EC 2.7.13.3]
roselon_03041: sensory box histidine kinase/response regulator [K13587; EC 2.7.13.3]
roselon_02722: hypothetical protein [K13588]
roselon_02641: DNA-binding protein response regulator CtrA [K13584]
roselon_01390: Sensor histidine kinase PrrB (RegB) [K15011; EC 2.7.13.3]
roselon_01388: Dna binding protein response regulator PrrA (RegA) [K15012]
roselon_00344: Light-harvesting LHII, alpha subunit A [K08930]
roselon_00345: Light-harvesting LHII, beta subunit A [K08939]
roselon_01085: Photosynthetic reaction center M subunit [K08929]
roselon_01084: Photosynthetic reaction center L subunit [K08928]
roselon_01083: Light-harvesting LHI, alpha subunit [K08926]
roselon_01082: Light-harvesting LHI, beta subunit [K08927]
roselon_01103: Photosynthetic reaction center H subunit [K13991]
roselon_00897: Ubiquinol-cytochrome C reductase iron-sulfur subunit [K00411; EC 7.1.1.8]
roselon_00898: Ubiquinol--cytochrome c reductase, cytochrome B subunit [K00412]
roselon_00899: ubiquinol cytochrome C oxidoreductase, cytochrome C1 subunit [K00413]
roselon_01111: Cytochrome c2 [K08738]
roselon_00648: membrane c-type cytochrome cy [K08738]
roselon_02253: Sulfite dehydrogenase cytochrome subunit SoxD [K08738]
roselon_00640: Cytochrome c oxidase subunit CcoN [K00404; EC 7.1.1.9]
roselon_00639: Cytochrome c oxidase subunit CcoO [K00405]
roselon_00638: Cytochrome c oxidase subunit CcoQ [K00407]
roselon_00026: Cytochrome d ubiquinol oxidase subunit I [K00425; EC 7.1.1.7]
roselon_00027: Cytochrome d ubiquinol oxidase subunit II [K00426; EC 7.1.1.7]
roselon_02525: Cytochrome d ubiquinol oxidase subunit II [K00426; EC 7.1.1.7]
roselon_00028: hypothetical protein [K00424; EC 7.1.1.7]
roselon_00126: Type I secretion outer membrane protein, TolC precursor [K12340]
roselon_01824: Capsule polysaccharide export protein [K01991]
roselon_01176: hypothetical protein [K01991]
roselon_01193: Capsule polysaccharide export protein [K01991]
roselon_01369: Polysaccharide export protein [K01991]
roselon_01813: Low molecular weight protein tyrosine phosphatase [K25307; EC 3.1.3.48]
roselon_01587: hypothetical protein [K13061; EC 2.3.1.184]
